Organism: Virgisporangium aurantiacum. Proteins placed by automatic annotation (unreviewed entries).

Sub-pathway: dimethylallyl diphosphate from (2E)-4-hydroxy-3-methylbutenyl diphosphate
Step 1 of 1: 4-hydroxy-3-methylbut-2-enyl diphosphate reductase (EC 1.17.7.4). Genes: ispH (Vau01_083440, A0A8J3ZDJ1)
  isopentenyl diphosphate + 2 oxidized [2Fe-2S]-[ferredoxin] + H2O = (2E)-4-hydroxy-3-methylbut-2-enyl diphosphate + 2 reduced [2Fe-2S]-[ferredoxin] + 2 H(+) [RHEA:24488]
  dimethylallyl diphosphate + 2 oxidized [2Fe-2S]-[ferredoxin] + H2O = (2E)-4-hydroxy-3-methylbut-2-enyl diphosphate + 2 reduced [2Fe-2S]-[ferredoxin] + 2 H(+) [RHEA:24825]
Step 1 of 1: 4-hydroxy-3-methylbut-2-enyl diphosphate reductase (EC 1.17.7.4). Genes: lytB (Vau01_010340, A0A8J4DXM8)
  dimethylallyl diphosphate + 2 oxidized [2Fe-2S]-[ferredoxin] + H2O = (2E)-4-hydroxy-3-methylbut-2-enyl diphosphate + 2 reduced [2Fe-2S]-[ferredoxin] + 2 H(+) [RHEA:24825]
  isopentenyl diphosphate + 2 oxidized [2Fe-2S]-[ferredoxin] + H2O = (2E)-4-hydroxy-3-methylbut-2-enyl diphosphate + 2 reduced [2Fe-2S]-[ferredoxin] + 2 H(+) [RHEA:24488]

Pathway: dimethylallyl diphosphate biosynthesis (isoprenoid biosynthesis) in Virgisporangium aurantiacum.
